Oxidative phosphorylation - Bombyx mandarina (wild silkworm)
KEGG pathway bman00190
Organism: Bombyx mandarina (wild silkworm) (Eukaryotes > Animals > Insects > Lepidoptera)
The steps and any description are KEGG's general ones. This genome's genes are matched to them by orthology.
Class: Metabolism > Energy metabolism

Reactions:
- Succinate + Quinone => Fumarate + Hydroquinone. Quinone + Succinate <=> Hydroquinone + Fumarate (R02164, EC 1.3.5.1). Catalysed by succinate dehydrogenase (ubiquinone) flavoprotein subunit: SdhA (114252010), 114252835; succinate dehydrogenase (ubiquinone) iron-sulfur subunit: 114241504, 114242748; succinate dehydrogenase (ubiquinone) membrane anchor subunit: SdhD (114251197).
- Ubiquinone + NADH + H+ => Ubiquinol + NAD+. Ubiquinone + NADH + H+ + 4 H+ <=> Ubiquinol + NAD+ + 4 H+ (R11945, EC 7.1.1.2). Catalysed by NADH-ubiquinone oxidoreductase chain 1: ND1 (804653); NADH-ubiquinone oxidoreductase chain 2: ND2 (804652); NADH-ubiquinone oxidoreductase chain 3: ND3 (804648); NADH-ubiquinone oxidoreductase chain 4: ND4 (804654); NADH-ubiquinone oxidoreductase chain 4L: ND4L (804646); NADH-ubiquinone oxidoreductase chain 5: ND5 (804655); NADH-ubiquinone oxidoreductase chain 6: ND6 (804650); NADH dehydrogenase (ubiquinone) Fe-S protein 1: ND-75 (114242336), 114253327; NADH dehydrogenase (ubiquinone) Fe-S protein 2: 114248382, ND-49 (114249799); NADH dehydrogenase (ubiquinone) Fe-S protein 3: ND-30 (114243811), 114251353; NADH dehydrogenase (ubiquinone) Fe-S protein 7: 114243870, 114252518; NADH dehydrogenase (ubiquinone) Fe-S protein 8: 114245178, Ndufs8 (114245793); NADH dehydrogenase (ubiquinone) flavoprotein 1: ND-51 (114249135); NADH dehydrogenase (ubiquinone) flavoprotein 2: ND-24 (114242227), 114251603.
- Ubiquinone + Succinate <=> Ubiquinol + Fumarate (R13223, EC 1.3.5.1). Catalysed by succinate dehydrogenase (ubiquinone) flavoprotein subunit: SdhA, 114252835; succinate dehydrogenase (ubiquinone) iron-sulfur subunit: 114241504, 114242748.

Other genes on the map:
- 114246931: cytochrome b-c1 complex subunit Rieske, mitochondrial-like [K00411; EC 7.1.1.8]
- 114248092: cytochrome b-c1 complex subunit Rieske, mitochondrial-like [K00411; EC 7.1.1.8]
- CYTB (804647): ubiquinol-cytochrome c reductase cytochrome b subunit [K00412]
- Cyt-c1 (114242267): ubiquinol-cytochrome c reductase cytochrome c1 subunit [K00413]
- UQCR-C2 (114249586): cytochrome b-c1 complex subunit 2, mitochondrial [K00415]
- 114241464: uncharacterized protein LOC114241464 [K00416]
- 114246795: cytochrome b-c1 complex subunit 6, mitochondrial-like [K00416]
- Uccr (114253013): ubiquinol-cytochrome c reductase subunit 7 [K00417]
- 114248538: cytochrome b-c1 complex subunit 8-like [K00418]
- ox (114250393): ubiquinol-cytochrome c reductase subunit 9 [K00419]
- Uqcr11 (114240792): ubiquinol-cytochrome c reductase subunit 10 [K00420]
- ATP8 (804649): F-type H+-transporting ATPase subunit 8 [K02125]
- ATP6 (804656): F-type H+-transporting ATPase subunit a [K02126]
- LOC114244556 (114244556): F-type H+-transporting ATPase subunit b [K02127]
- ATPsynB (149502727): F-type H+-transporting ATPase subunit b [K02127]
- ATPsynC (114239921): F-type H+-transporting ATPase subunit c [K02128]
- ATPsynE (114248471): F-type H+-transporting ATPase subunit e [K02129]
- ATPsynF (114241367): F-type H+-transporting ATPase subunit f [K02130]
- ATPsynCF6 (114248423): F-type H+-transporting ATPase subunit 6 [K02131]
- blw (114239376): F-type H+-transporting ATPase subunit alpha [K02132]
- Atpsyn-beta (114243604): ATP synthase subunit beta, mitochondrial-like [K02133; EC 7.1.2.2]
- LOC114243616 (114243616): ATP synthase subunit beta, mitochondrial [K02133; EC 7.1.2.2]
- 114251235: ATP synthase subunit beta, mitochondrial-like isoform X1 [K02133; EC 7.1.2.2]
- ATPsyndelta (114252204): F-type H+-transporting ATPase subunit delta [K02134]
- sun (114243101): F-type H+-transporting ATPase subunit epsilon [K02135]
- LOC114240477 (114240477): F-type H+-transporting ATPase subunit gamma [K02136]
- LOC114240930 (114240930): F-type H+-transporting ATPase subunit gamma [K02136]
- LOC114240398 (114240398): F-type H+-transporting ATPase subunit d [K02138]
- ATPsynD (114242287): F-type H+-transporting ATPase subunit d [K02138]
- VhaSFD (114251436): V-type H+-transporting ATPase subunit H [K02144]
- 114250130: V-type proton ATPase catalytic subunit A [K02145; EC 7.1.2.2]
- VhaAC39-1 (114248369): V-type H+-transporting ATPase subunit d [K02146]
- Vha55 (114252970): V-type proton ATPase subunit B [K02147]
- Vha44 (114240898): V-type H+-transporting ATPase subunit C [K02148]
- Vha26 (114239390): V-type H+-transporting ATPase subunit E [K02150]
- Vha14-1 (114247397): V-type H+-transporting ATPase subunit F [K02151]
- Vha13 (114251299): V-type H+-transporting ATPase subunit G [K02152]
- 114253171: V-type proton ATPase subunit e-like [K02153]
- Vha100-2 (114239678): V-type proton ATPase 116 kDa subunit a [K02154]
- 114245249: V-type proton ATPase 116 kDa subunit a isoform X1 [K02154]
- 114246921: V-type proton ATPase 116 kDa subunit a-like [K02154]
- 114247429: V-type proton ATPase 116 kDa subunit a-like [K02154]
- VATPc (114244010): V-type H+-transporting ATPase 16kDa proteolipid subunit [K02155]
- COX1 (804651): cytochrome c oxidase subunit I [K02256; EC 7.1.1.9]
- Cox10 (114242036): protoheme IX farnesyltransferase, mitochondrial isoform X1 [K02257; EC 2.5.1.141]
- Cox11 (114243324): cytochrome c oxidase assembly protein subunit 11 [K02258]
- 114250621: cytochrome c oxidase assembly protein COX15 homolog isoform X1 [K02259; EC 1.17.99.9]
- 114251052: cytochrome c oxidase assembly protein subunit 17 [K02260]
- COX2 (804645): cytochrome c oxidase subunit 2 [K02261]
- COX3 (804644): cytochrome c oxidase subunit 3 [K02262]
- COX5A (114250695): cytochrome c oxidase subunit 5a [K02264]
- 114247868: cytochrome c oxidase subunit 5B, mitochondrial-like [K02265]
- 114251312: cytochrome c oxidase subunit 6A1, mitochondrial-like [K02266]
- cype (114247869): cytochrome c oxidase subunit 6c [K02268]
- 114242009: cytochrome c oxidase subunit 7A1, mitochondrial-like [K02270]
- 114246649: cytochrome c oxidase subunit 8 [K02273]
- VhaPPA1-1 (114252514): V-type H+-transporting ATPase 21kDa proteolipid subunit [K03661]
- ND-18 (114252552): NADH dehydrogenase (ubiquinone) Fe-S protein 4 [K03937]
- ND-13A (114250965): NADH dehydrogenase (ubiquinone) Fe-S protein 6 [K03939]
- 114247435: NADH dehydrogenase (ubiquinone) 1 alpha subcomplex subunit 1 [K03945]
- ND-B8 (114250299): NADH dehydrogenase (ubiquinone) 1 alpha subcomplex subunit 2 [K03946]
- ND-MLRQ (114246700): NADH dehydrogenase (ubiquinone) 1 alpha subcomplex subunit 4 [K03948]
- ND-13B (114246302): NADH dehydrogenase (ubiquinone) 1 alpha subcomplex subunit 5 [K03949]
- 114253141: NADH dehydrogenase (ubiquinone) 1 alpha subcomplex subunit 7 [K03951]
- 114241905: NADH dehydrogenase (ubiquinone) 1 alpha subcomplex subunit 8 [K03952]
- ND-39 (114250831): NADH dehydrogenase (ubiquinone) 1 alpha subcomplex subunit 9 [K03953]
- ND-42 (114247898): NADH dehydrogenase (ubiquinone) 1 alpha subcomplex subunit 10 [K03954]
- ND-ACP (114247248): NADH dehydrogenase (ubiquinone) 1 alpha/beta subcomplex 1, acyl-carrier protein [K03955]
- ND-B14.7 (114244642): NADH dehydrogenase [ubiquinone] 1 alpha subcomplex subunit 11 [K03956]
- ND-MNLL (114252904): NADH dehydrogenase (ubiquinone) 1 beta subcomplex subunit 1 [K03957]
- 114239772: NADH dehydrogenase (ubiquinone) 1 beta subcomplex subunit 2 [K03958]
- ND-B12 (114249428): NADH dehydrogenase (ubiquinone) 1 beta subcomplex subunit 3 [K03959]
- 114251629: uncharacterized protein LOC114251629 [K03960]
- ND-SGDH (114242330): NADH dehydrogenase (ubiquinone) 1 beta subcomplex subunit 5 [K03961]
- ND-B17 (114246295): NADH dehydrogenase (ubiquinone) 1 beta subcomplex subunit 6 [K03962]
- ND-B18 (114249002): NADH dehydrogenase (ubiquinone) 1 beta subcomplex subunit 7 [K03963]
- ND-ASHI (114245516): NADH dehydrogenase (ubiquinone) 1 beta subcomplex subunit 8 [K03964]
- 114245101: NADH dehydrogenase [ubiquinone] 1 beta subcomplex subunit 9-like [K03965]
- ND-B22 (114250708): NADH dehydrogenase [ubiquinone] 1 beta subcomplex subunit 9 [K03965]
- ND-PDSW (114253311): NADH dehydrogenase (ubiquinone) 1 beta subcomplex subunit 10 [K03966]
- ND-B14.5B (114246108): NADH dehydrogenase (ubiquinone) 1 subunit C2 [K03968]
- 114251849: cytochrome c [K08738]
- NP15.6 (114251554): NADH dehydrogenase (ubiquinone) 1 beta subcomplex subunit 11 [K11351]
- ND-B16.6 (114239762): NADH dehydrogenase (ubiquinone) 1 alpha subcomplex subunit 13 [K11353]
- Nurf-38 (114240819): inorganic pyrophosphatase [K11726; EC 3.6.1.1]

Modules complete in this genome:
- NADH:ubiquinone oxidoreductase, mitochondria (M00142)
- NADH dehydrogenase (ubiquinone) Fe-S protein/flavoprotein complex, mitochondria (M00143)
- Cytochrome bc1 complex respiratory unit (M00151)
- F-type ATPase, eukaryotes (M00158)
- V-type ATPase, eukaryotes (M00160)
